L-lysine degradation via saccharopine pathway in Novosphingobium fluoreni

Class: Amino-acid degradation. Proteins placed by automatic annotation (unreviewed entries).

Sub-pathway: glutaryl-CoA from L-lysine
Step 6 of 6: dihydrolipoyllysine-residue succinyltransferase (EC 2.3.1.61). Genes: GGR39_002549 (A0A7W6C7B2)
  N(6)-[(R)-dihydrolipoyl]-L-lysyl-[protein] + succinyl-CoA = N(6)-[(R)-S(8)-succinyldihydrolipoyl]-L-lysyl-[protein] + CoA [RHEA:15213]
